RNA processing > organelle machinery > RNA modification > C-to-U RNA editing > PPR-type RNA editing factor activities > RNA editing factor (DOT4)
Tripterygium wilfordii, MapMan bin assignment (PLAZA 5.0)

Identifier: 16.11.3.3.4.59
Parent bin: RNA processing > organelle machinery > RNA modification > C-to-U RNA editing > PPR-type RNA editing factor activities

Genes assigned to this bin (1):
- TWI09G1010
